# Toll and Imd signaling pathway - Aotus nancymaae (Ma's night monkey)
KEGG pathway anan04624
Organism: Aotus nancymaae (Ma's night monkey) (Eukaryotes > Animals > Mammals > Primates)
Genes are placed on KEGG's reference pathway by orthology. The organism may not use every step.
Class: Organismal Systems > Immune system

Interactions and regulation (reference wiring, genes placed by orthology)
* IRAK4 binds MYD88 and IRAK1.
* IRAK1 phosphorylates NFKBIA.
* NFKBIA binds REL.
* BTRC/FBXW11 activates NFKBIA by ubiquitination.
* DUOX1/DUOX2 activates Hydrogen peroxide.
* MAP3K4 activates MAP2K3 by phosphorylation.
* MAP2K3 activates MAPK11 group (MAPK11, MAPK12, MAPK13, MAPK14) by phosphorylation.
* MAPK11 group activates ATF2 by phosphorylation.
* UBE2D3 group (UBE2D3, UBE2D4, UBE2D1, UBE2D2) binds BIRC3/BIRC2.
* BIRC3/BIRC2 binds UBE2N/105716697 [UBE2N]/105723630 [UBE2N].
* BIRC3/BIRC2 binds CASP8 (ubiquitination).
* CASP8 binds FADD.
* MAP3K7 activates MAP2K7 by phosphorylation.
* MAP3K7 binds TAB2.
* MAP2K7 activates MAPK10/MAPK8/MAPK9 by phosphorylation.
* IKBKB activates NFKB1 by phosphorylation.
* FAF1 inhibits NFKB1.

Genes
* PGLYRP3 (105707348): peptidoglycan recognition protein [K01446]
* PGLYRP4 (105707349): peptidoglycan recognition protein [K01446]
* PGLYRP1 (105713133): peptidoglycan recognition protein [K01446]
* PGLYRP2 (105720954): peptidoglycan recognition protein [K01446]
* FADD (105717652): FAS-associated death domain protein [K02373]
* NFKB1 (105706284): nuclear factor NF-kappa-B p105 subunit [K02580]
* BTRC (105708217): F-box and WD-40 domain protein 1/11 [K03362]
* FBXW11 (105723234): F-box and WD-40 domain protein 1/11 [K03362]
* CASP8 (105712654): caspase 8 [K04398; EC 3.4.22.61]
* TAB2 (105717345): TAK1-binding protein 2 [K04404]
* MAP3K7 (105711483): mitogen-activated protein kinase kinase kinase 7 [K04427; EC 2.7.11.25]
* MAP3K4 (105716481): mitogen-activated protein kinase kinase kinase 4 [K04428; EC 2.7.11.25]
* MAP2K7 (105706127): mitogen-activated protein kinase kinase 7 [K04431; EC 2.7.12.2]
* MAP2K3 (105723626): dual specificity mitogen-activated protein kinase kinase 3 isoform X1 [K04432; EC 2.7.12.2]
* MAPK10 (105707006): mitogen-activated protein kinase 10 isoform X1 [K04440; EC 2.7.11.24]
* MAPK8 (105709180): mitogen-activated protein kinase 8 isoform X1 [K04440; EC 2.7.11.24]
* MAPK9 (105716715): mitogen-activated protein kinase 9 isoform X1 [K04440; EC 2.7.11.24]
* MAPK11 (105704856): mitogen-activated protein kinase 11 [K04441; EC 2.7.11.24]
* MAPK12 (105704869): mitogen-activated protein kinase 12 [K04441; EC 2.7.11.24]
* MAPK13 (105723486): mitogen-activated protein kinase 13 isoform X1 [K04441; EC 2.7.11.24]
* MAPK14 (105723513): mitogen-activated protein kinase 14 isoform X1 [K04441; EC 2.7.11.24]
* JUN (105710356): transcription factor AP-1 [K04448]
* ATF2 (105730599): cyclic AMP-dependent transcription factor ATF-2 [K04450]
* MYD88 (105719553): myeloid differentiation primary response protein MyD88 [K04729]
* IRAK1 (105707114): interleukin-1 receptor-associated kinase 1 [K04730; EC 2.7.11.1]
* IRAK4 (105721850): interleukin-1 receptor-associated kinase 4 [K04733; EC 2.7.11.1]
* NFKBIA (105728554): (RefSeq) NF-kappa-B inhibitor alpha [K04734]
* UBE2D3 (105706263): ubiquitin-conjugating enzyme E2 D [K06689; EC 2.3.2.23]
* UBE2D4 (105708079): ubiquitin-conjugating enzyme E2 D [K06689; EC 2.3.2.23]
* UBE2D1 (105712623): ubiquitin-conjugating enzyme E2 D [K06689; EC 2.3.2.23]
* UBE2D2 (105731204): ubiquitin-conjugating enzyme E2 D [K06689; EC 2.3.2.23]
* IKBKB (105733545): inhibitor of nuclear factor kappa-B kinase subunit beta [K07209; EC 2.7.11.10]
* REL (105734431): c-Rel proto-oncogene protein [K09254]
* ANK2 (105731926): ankyrin-2 [K09255]
* 105716697: ubiquitin-conjugating enzyme E2 N-like [K10580; EC 2.3.2.23]
* 105723630: ubiquitin-conjugating enzyme E2 N-like [K10580; EC 2.3.2.23]
* UBE2N (105728772): ubiquitin-conjugating enzyme E2 N [K10580; EC 2.3.2.23]
* DUOX1 (105709960): (RefSeq) dual oxidase 1 [K13411; EC 1.6.3.1, 1.11.1.-]
* DUOX2 (105710120): (RefSeq) dual oxidase 2 [K13411; EC 1.6.3.1, 1.11.1.-]
* BIRC3 (105719137): baculoviral IAP repeat-containing protein 2/3 [K16060]
* BIRC2 (105719176): baculoviral IAP repeat-containing protein 2/3 [K16060]
* FAF1 (105705034): FAS-associated factor 1 [K20703]
